Pyridoxine 5'-phosphate biosynthesis in Gloeothece verrucosa PCC 7822

Class: Cofactor biosynthesis. Proteins placed by automatic annotation (unreviewed entries).

Sub-pathway: pyridoxine 5'-phosphate from D-erythrose 4-phosphate
Step 4 of 5: 4-hydroxythreonine-4-phosphate dehydrogenase (EC 1.1.1.262). Genes: pdxA (Cyan7822_0196, E0UJK2)
  4-(phosphooxy)-L-threonine + NAD(+) = 3-amino-2-oxopropyl phosphate + CO2 + NADH [RHEA:32275]
Step 5 of 5: pyridoxine 5'-phosphate synthase (EC 2.6.99.2). Genes: pdxJ (Cyan7822_5110, E0UJH7)
  3-amino-2-oxopropyl phosphate + 1-deoxy-D-xylulose 5-phosphate = pyridoxine 5'-phosphate + phosphate + 2 H2O + H(+) [RHEA:15265]
